Organism: Spirodela polyrhiza
Source: MapMan bin assignment (MapMan store resource 545)

Genes assigned to this bin (1):
- spipo28g0017600

MapMan bin: External stimuli response > damage > Pep-elicitor peptide receptor kinase (PEPR)
Identifier: 26.8.2
Parent bin: External stimuli response > damage
